Ethanolamine degradation in Teichococcus aestuarii

Class: Amine and polyamine degradation. Proteins placed by automatic annotation (unreviewed entries).

Member: ethanolamine ammonia-lyase (EC 4.3.1.7). Genes: eutC (CR165_05535, A0A2U1V687), eutB (CR165_05530, A0A2U1V6A7)
  ethanolamine = acetaldehyde + NH4(+) [RHEA:15313]
